DNA replication in Herpetotheres cachinnans

Class: Genetic information processing. Proteins placed by automatic annotation (unreviewed entries).

Member: ribonucleoside-diphosphate reductase (EC 1.17.4.1). Genes: Rrm1 (HERCAC_R14743, A0A7L0H4Q3)
  a 2'-deoxyribonucleoside 5'-diphosphate + [thioredoxin]-disulfide + H2O = a ribonucleoside 5'-diphosphate + [thioredoxin]-dithiol [RHEA:23252]
